Gluconeogenesis in Bacillus manliponensis

Class: Carbohydrate biosynthesis. Proteins placed by automatic annotation (unreviewed entries).

Member: glucose-6-phosphate isomerase (EC 5.3.1.9). Genes: pgi (BAMA_18145, A0A073JSD9)
  alpha-D-glucose 6-phosphate = beta-D-fructose 6-phosphate [RHEA:11816]
Member: triose-phosphate isomerase (EC 5.3.1.1). Genes: tpiA (BAMA_00445, A0A073K449)
  D-glyceraldehyde 3-phosphate = dihydroxyacetone phosphate [RHEA:18585]
Member: phosphoenolpyruvate carboxykinase (ATP) (EC 4.1.1.49). Genes: pckA (BAMA_12845, A0A073K5D8)
  oxaloacetate + ATP = phosphoenolpyruvate + ADP + CO2 [RHEA:18617]
Member: L-serine ammonia-lyase (EC 4.3.1.17). Genes: BAMA_10055 (A0A073K1D1)
  L-serine = pyruvate + NH4(+) [RHEA:19169]
